Folate biosynthesis in unclassified Ruminococcus (metagenomic species pangenome msp_2006)
Subsystem of Gut microbiome atlas model msp_2006, a genome-scale metabolic model of unclassified Ruminococcus (metagenomic species pangenome msp_2006). It holds 4 reactions.
The model file names no subsystems; reactions are grouped by the subsystem or pathway that their identifiers have in BiGG, VMH, KEGG or MetaCyc, so a group may be only a fragment of its pathway.

- ATP + L-Glutamate + Tetrahydrofolate => ADP + Phosphate + H+ + THF-L-glutamate in the cytosol. Tetrahydrofolate:L-glutamate gamma-ligase (ADP-forming) (EC 6.3.2.17), no gene assigned.
- ATP + L-Glutamate + Dihydropteroate => ADP + Phosphate + H+ + Dihydrofolate in the cytosol. 7,8-dihydropteroate:L-glutamate ligase (ADP-forming) (EC 6.3.2.12, 6.3.2.17), no gene assigned.
- 7,8-Dihydroneopterin 3'-triphosphate <=> H+ + Triphosphate + 6-Pyruvoyltetrahydropterin in the cytosol. 2-Amino-4-hydroxy-6-(erythro-1,2,3-trihydroxypropyl) (EC 4.2.3.12), no gene assigned.
- 3 H2O + 7,8-Dihydroneopterin 3'-triphosphate => 3 Phosphate + 3 H+ + Dihydroneopterin in the cytosol. 2-Amino-4-hydroxy-6-(erythro-1,2,3-trihydroxypropyl) (EC 3.1.3.1), no gene assigned.